Lipid IV(A) biosynthesis in Hoeflea phototrophica DFL-43

Class: Glycolipid biosynthesis. Proteins placed by automatic annotation (unreviewed entries).

Sub-pathway: lipid IV(A) from (3R)-3-hydroxytetradecanoyl-[acyl-carrier-protein] and UDP-N-acetyl-alpha-D-glucosamine
Step 1 of 6: acyl-[acyl-carrier-protein]--UDP-N-acetylglucosamine O-acyltransferase (EC 2.3.1.129). Genes: lpxA (HPDFL43_07102, A9DCX8)
  a (3R)-hydroxyacyl-[ACP] + UDP-N-acetyl-alpha-D-glucosamine = a UDP-3-O-[(3R)-3-hydroxyacyl]-N-acetyl-alpha-D-glucosamine + holo-[ACP] [RHEA:67812]
Step 2 of 6: UDP-3-O-acyl-N-acetylglucosamine deacetylase (EC 3.5.1.108). Genes: lpxC (HPDFL43_13023, A9DCA9)
  a UDP-3-O-[(3R)-3-hydroxyacyl]-N-acetyl-alpha-D-glucosamine + H2O = a UDP-3-O-[(3R)-3-hydroxyacyl]-alpha-D-glucosamine + acetate [RHEA:67816]
Step 6 of 6: tetraacyldisaccharide 4'-kinase (EC 2.7.1.130). Genes: lpxK (HPDFL43_02330, A9D0H2)
  a lipid A disaccharide + ATP = a lipid IVA + ADP + H(+) [RHEA:67840]
